Organism: Colletotrichum sojae. Proteins placed by automatic annotation (unreviewed entries).

Sub-pathway: UMP from uridine
Step 1 of 1: uridine/cytidine kinase (EC 2.7.1.48). Genes: CSOJ01_09353 (A0A8H6J3P5)
  uridine + ATP = UMP + ADP + H(+) [RHEA:16825]
  cytidine + ATP = CMP + ADP + H(+) [RHEA:24674]

Pathway: UMP biosynthesis via salvage pathway (pyrimidine metabolism) in Colletotrichum sojae.
